A KEGG organism pathway
Organism: Micromonospora sagamiensis (Prokaryotes > Bacteria > Actinomycetota > Micromonospora)
The steps and any description are KEGG's general ones. This genome's genes are matched to them by orthology.

[Reaction sequence 1]
1. Pantothenate => D-4'-Phosphopantothenate. ATP + Pantothenate <=> ADP + D-4'-Phosphopantothenate (R03018, EC 2.7.1.33). Catalysed by type III pantothenate kinase: coaX (GCM10017556_21040).
2. D-4'-Phosphopantothenate => (R)-4'-Phosphopantothenoyl-L-cysteine. CTP + D-4'-Phosphopantothenate + L-Cysteine <=> CMP + Diphosphate + (R)-4'-Phosphopantothenoyl-L-cysteine (R04231, EC 6.3.2.5). Catalysed by phosphopantothenoylcysteine decarboxylase / phosphopantothenate---cysteine ligase: GCM10017556_46960.
3. (R)-4'-Phosphopantothenoyl-L-cysteine => Pantetheine 4'-phosphate. (R)-4'-Phosphopantothenoyl-L-cysteine <=> Pantetheine 4'-phosphate + CO2 (R03269, EC 4.1.1.36). Catalysed by phosphopantothenoylcysteine decarboxylase / phosphopantothenate---cysteine ligase: GCM10017556_46960.
4. Pantetheine 4'-phosphate <=> Dephospho-CoA. ATP + Pantetheine 4'-phosphate <=> Diphosphate + Dephospho-CoA (R03035, EC 2.7.7.3). Catalysed by pantetheine-phosphate adenylyltransferase: coaD (GCM10017556_39360).
5. Dephospho-CoA => CoA. ATP + Dephospho-CoA <=> ADP + CoA (R00130, EC 2.7.1.24). Catalysed by dephospho-CoA kinase: coaE (GCM10017556_05950).

[Reaction sequence 2 (genes listed for only part of it)]
1. L-Valine <=> 3-Methyl-2-oxobutanoic acid. L-Valine + 2-Oxoglutarate <=> 3-Methyl-2-oxobutanoic acid + L-Glutamate (R01214, EC 2.6.1.42). Catalysed by branched-chain amino acid aminotransferase: ilvE1 (GCM10017556_38890), GCM10017556_52680.
2. 3-Methyl-2-oxobutanoic acid => 2-Dehydropantoate. 5,10-Methylenetetrahydrofolate + 3-Methyl-2-oxobutanoic acid + H2O <=> Tetrahydrofolate + 2-Dehydropantoate (R01226, EC 2.1.2.11). Catalysed by 3-methyl-2-oxobutanoate hydroxymethyltransferase: panB (GCM10017556_08580).
3. 2-Dehydropantoate <=> (R)-Pantoate. Reaction R02472. No gene is listed for this step.
4. New starting compound: L-Aspartate => beta-Alanine. L-Aspartate <=> beta-Alanine + CO2 (R00489, EC 4.1.1.11). Catalysed by aspartate 1-decarboxylase: panD (GCM10017556_21080).
5. (R)-Pantoate + beta-Alanine => Pantothenate. ATP + (R)-Pantoate + beta-Alanine <=> AMP + Diphosphate + Pantothenate (R02473, EC 6.3.2.1). Catalysed by pantoate--beta-alanine ligase: panC (GCM10017556_21090).

[Further reactions]
* 3-Aminopropanal => beta-Alanine. 3-Aminopropanal + NAD+ + H2O <=> beta-Alanine + NADH + H+ (R00904, EC 1.2.1.3). Catalysed by aldehyde dehydrogenase (NAD+): GCM10017556_33440, GCM10017556_51350.
* CoA + Apo-[acyl-carrier protein] => Acyl-carrier protein + Adenosine 3',5'-bisphosphate. CoA + Apo-[acyl-carrier protein] <=> Adenosine 3',5'-bisphosphate + Acyl-carrier protein (R01625, EC 2.7.8.7, 2.7.8.-). Catalysed by enterobactin synthetase component D / holo-[acyl-carrier protein] synthase: GCM10017556_50140; 4'-phosphopantetheinyl transferase: GCM10017556_46600, GCM10017556_53710.
* Acyl-carrier protein => Pantetheine 4'-phosphate + Apo-[acyl-carrier protein]. Acyl-carrier protein + H2O <=> Pantetheine 4'-phosphate + Apo-[acyl-carrier protein] (R01623, EC 3.1.4.14). Catalysed by [acyl-carrier-protein] phosphodiesterase: GCM10017556_53970.
* Pyruvate => (S)-2-Acetolactate. (S)-2-Acetolactate + CO2 <=> 2 Pyruvate (R00226, EC 2.2.1.6). Catalysed by acetolactate synthase I/II/III large subunit: ilvB (GCM10017556_38820), GCM10017556_46520; acetolactate synthase I/III small subunit: ilvH (GCM10017556_38830).
* (S)-2-Acetolactate => (R)-2,3-Dihydroxy-3-methylbutanoate. (R)-2,3-Dihydroxy-3-methylbutanoate + NADP+ <=> (S)-2-Acetolactate + NADPH + H+ (R04439, EC 1.1.1.86). Catalysed by ketol-acid reductoisomerase: ilvC (GCM10017556_38840).
* (R)-2,3-Dihydroxy-3-methylbutanoate => 3-Methyl-2-oxobutanoic acid. (R)-2,3-Dihydroxy-3-methylbutanoate <=> 3-Methyl-2-oxobutanoic acid + H2O (R04441, EC 4.2.1.9). Catalysed by dihydroxy-acid dehydratase: ilvD (GCM10017556_38790).
* 3-Ureidopropionate => beta-Alanine. 3-Ureidopropionate + H2O <=> beta-Alanine + CO2 + Ammonia (R00905, EC 3.5.1.6). Catalysed by beta-ureidopropionase / N-carbamoyl-L-amino-acid hydrolase: GCM10017556_37130.
* Pantetheine => Pantetheine 4'-phosphate. ATP + Pantetheine <=> ADP + Pantetheine 4'-phosphate (R02971, EC 2.7.1.33). Catalysed by type III pantothenate kinase: coaX.
* N-((R)-Pantothenoyl)-L-cysteine => (R)-4'-Phosphopantothenoyl-L-cysteine. ATP + N-((R)-Pantothenoyl)-L-cysteine <=> ADP + (R)-4'-Phosphopantothenoyl-L-cysteine (R04391, EC 2.7.1.33). Catalysed by type III pantothenate kinase: coaX.

This pathway is Pantothenate and CoA biosynthesis - Micromonospora sagamiensis.
KEGG pathway msag00770
Class: Metabolism > Metabolism of cofactors and vitamins

[Modules complete in this genome]
* Valine/isoleucine biosynthesis, pyruvate => valine / 2-oxobutanoate => isoleucine (M00019)
* Coenzyme A biosynthesis, pantothenate => CoA (M00120)
